MapMan bin: Protein biosynthesis > cytosolic ribosome > large subunit (LSU) > LSU proteome component > RPL9 component
Species: Galdieria sulphuraria
Database: MapMan bin assignment (Mercator4 X4, Ensembl Plants 39)
Identifier: 17.1.1.1.8
Parent bin: Protein biosynthesis > cytosolic ribosome > large subunit (LSU) > LSU proteome component

Genes assigned to this bin (1):
- Gasu_32130 (60S ribosomal protein L9e)
